Organism: Rattus norvegicus (translated from human by orthology)

Regulation collected from pathway and interaction resources:
A0A0G2JSI8 regulates transcription of [this gene product] [HTRIdb; PMID 20610535]
Binding partners, no direction known: Ikbkg [InnateDB, Lit-BM-17; PMID 20098747]; Klhl2 [HuRI, IntAct; PMID 25416956, 31515488, 32296183]

Target: D4AAG0
Identifier: D4AAG0